# ITGA11
Organism: Sus scrofa

Ligands in cell-cell communication lists:
CLEC11A: listed by ConnectomeDB2025; inferred from the human pair; PMID 30632962
COL13A1: listed by ConnectomeDB2025; inferred from the human pair; PMID 33306155
COL1A1: listed by ConnectomeDB2025; inferred from the human pair; PMID 10464311
COL1A2: listed by ConnectomeDB2025; inferred from the human pair; PMID 10464311, 30632962